Organism: Paenibacillus monticola. Proteins placed by automatic annotation (unreviewed entries).

Sub-pathway: protein N(6)-(lipoyl)lysine from lipoate
Step 1 of 2: lipoate--protein ligase (EC 6.3.1.20). Genes: GJB61_02380 (A0A7X2H1I8)
  L-lysyl-[lipoyl-carrier protein] + (R)-lipoate + ATP = N(6)-[(R)-lipoyl]-L-lysyl-[lipoyl-carrier protein] + AMP + diphosphate + H(+) [RHEA:49288]

Pathway: protein lipoylation via exogenous pathway (protein modification) in Paenibacillus monticola.
